p53-Independent G1/S DNA Damage Checkpoint

Organism: Danio rerio
Source: Reactome R-DRE-69613

Inferred computationally, by protein orthology, from the curated human pathway; names of forms and residue numbers follow that pathway's proteins.

Evidence (PubMed): 11698191, 10229703, 19075564, 10827953, 11298456, 23495935

Part of: G1/S DNA Damage Checkpoints
Contains the pathways:
- Ubiquitin-Mediated Degradation of Phosphorylated Cdc25A

Genes (sub-pathways included) (47): A0A0N4SUD2, A8E7N8, F6NJG8, adrm1, cdc25b, csnk1a1, csnk1e, cul1a, gsk3bb, mapk11, mapk14a, mapk14b, pafah1b1a, plk3, psma1, psma2a, psma2b, psma3, psma4, psma5, psma6a, psmb1, psmb13a, psmb2, psmb3, psmb5, psmb6, psmc1a, psmc2, psmc3, psmc4, psmc5, psmc6, psmd1, psmd11b, psmd12, psmd13, psmd14, psmd3, psmd6, psmd7, psmd8, rbx1, rps27a, skp1, uba52, ubc